Gluconeogenesis in Halotalea alkalilenta IHB B 13600

Genome GCF_001648175.1 (Gammaproteobacteria); 3 of 6 orthologous groups present.

- PpsA, Phosphoenolpyruvate synthase/pyruvate phosphate dikinase (COG0574; EC 2.7.9.1;EC 2.7.9.2): A5892_RS05740 (WP_064121987.1, 793 aa)
  pyruvate + phosphate + ATP = phosphoenolpyruvate + AMP + diphosphate + H(+); pyruvate + ATP + H2O = phosphoenolpyruvate + AMP + phosphate + 2 H(+)
- PckA, Phosphoenolpyruvate carboxykinase, ATP-dependent (COG1866; EC 4.1.1.49): A5892_RS16715 (WP_082890522.1, 527 aa)
  oxaloacetate + ATP = phosphoenolpyruvate + ADP + CO2
- SuhB, Archaeal fructose-1,6-bisphosphatase (COG0483; EC 3.1.3.11): A5892_RS07805 (WP_064124370.1, 275 aa), A5892_RS12915 (WP_064123155.1, 276 aa), A5892_RS17345 (WP_064124590.1, 267 aa), A5892_RS19225 (WP_223302743.1, 253 aa)
  beta-D-fructose 1,6-bisphosphate + H2O = beta-D-fructose 6-phosphate + phosphate
Not found in this genome: PckG (COG1274), Fbp (COG0158), FbpC (COG3855)
